Coenzyme metabolism > tetrahydrofolate metabolism > p-aminobenzoate biosynthesis > aminodeoxychorismate lyase
Chlamydomonas reinhardtii, MapMan bin assignment (PLAZA 5.0)

Identifier: 7.5.1.2
Parent bin: Coenzyme metabolism > tetrahydrofolate metabolism > p-aminobenzoate biosynthesis

Genes assigned to this bin (1):
- CHLRE_13g576400v5 (uncharacterized protein)
